Phosphonate and phosphinate metabolism - Musa acuminata (dessert banana)
KEGG pathway mus00440
Organism: Musa acuminata (dessert banana) (Eukaryotes > Plants > Monocots > Banana family)
The steps and any description are KEGG's general ones. This genome's genes are matched to them by orthology.
Class: Metabolism > Metabolism of other amino acids

Reactions:
* 2-Aminoethylphosphonate => CMP-2-aminoethylphosphonate. CTP + 2-Aminoethylphosphonate <=> Diphosphate + CMP-2-aminoethylphosphonate (R04247, EC 2.7.7.14). Catalysed by ethanolamine-phosphate cytidylyltransferase: 103969524, 103992492, 103971907.
* CMP-2-aminoethylphosphonate => Diacylglyceryl-2-aminoethylphosphonate. CMP-2-aminoethylphosphonate + 1,2-Diacyl-sn-glycerol <=> CMP + Diacylglyceryl-2-aminoethylphosphonate (R04920, EC 2.7.8.1). Catalysed by ethanolaminephosphotransferase: 103970076, 103978313.
* N-Trimethyl-2-aminoethylphosphonate => CMP-N-trimethyl-2-aminoethylphosphonate. CTP + N-Trimethyl-2-aminoethylphosphonate <=> Diphosphate + CMP-N-trimethyl-2-aminoethylphosphonate (R02590, EC 2.7.7.15). Catalysed by choline-phosphate cytidylyltransferase: 103988561, 103970913, 103971388, 103981266, 103999491, 103976210.
